Ectoine biosynthesis in Streptomyces odorifer

Class: Amine and polyamine biosynthesis. Proteins placed by automatic annotation (unreviewed entries).

Sub-pathway: L-ectoine from L-aspartate 4-semialdehyde
Step 1 of 3: diaminobutyrate--2-oxoglutarate transaminase (EC 2.6.1.76). Genes: ectB (G6W59_28535, A0A7Y6F5D1)
  L-2,4-diaminobutanoate + 2-oxoglutarate = L-aspartate 4-semialdehyde + L-glutamate [RHEA:11160]
Step 2 of 3: diaminobutyrate acetyltransferase (EC 2.3.1.178). Genes: ectA (G6W59_28540, A0A7Y6F5E1)
  L-2,4-diaminobutanoate + acetyl-CoA = (2S)-4-acetamido-2-aminobutanoate + CoA + H(+) [RHEA:16901]
Step 3 of 3: ectoine synthase (EC 4.2.1.108). Genes: ectC (G6W59_28530, A0A7Y6F5F6)
  (2S)-4-acetamido-2-aminobutanoate = L-ectoine + H2O [RHEA:17281]
